Vesicle trafficking > post-Golgi trafficking > coat protein recruiting > ARF-GTPase activation > class IV ARF-GAP protein
Brassica napus, MapMan bin assignment (PLAZA 5.0)

Identifier: 22.3.2.3.4
Parent bin: Vesicle trafficking > post-Golgi trafficking > coat protein recruiting > ARF-GTPase activation

Genes assigned to this bin (2):
- A06p05630
- C05p06780
